lipid metabolism > glycolipid synthesis > MGDG synthase
Physcomitrium patens, MapMan bin assignment (MapMan 3, cosmoss V1.6)

Identifier: 11.10.1
Parent bin: lipid metabolism > glycolipid synthesis

Genes assigned to this bin (2):
- Pp1s20_66V6.1
- Pp1s33_287V6.1
